L-rhamnose degradation in Adlercreutzia rubneri

Class: Carbohydrate degradation. Proteins placed by automatic annotation (unreviewed entries).

Sub-pathway: glycerone phosphate from L-rhamnose
Step 1 of 3: L-rhamnose isomerase (EC 5.3.1.14). Genes: rhaA (GO707_09555, A0A7K1T747)
  L-rhamnopyranose = L-rhamnulose [RHEA:23160]
